A KEGG organism pathway
Organism: Aliarcobacter trophiarum (Prokaryotes > Bacteria > Campylobacterota > Aliarcobacter)
Derived from the reference map by orthology, which does not show that the pathway is active here.

Genes
* secY (ATR_0774): preprotein translocase SecYEG, SecY subunit [K03076]
* secE (ATR_1564): preprotein translocase SecYEG, SecE subunit [K03073]
* secG (ATR_1903): preprotein translocase SecYEG, SecG subunit [K03075]
* secD (ATR_1594): protein-export membrane protein SecD [K03072]
* secF (ATR_1593): protein-export membrane protein SecF [K03074]
* yajC (ATR_1595): preprotein translocase subunit YajC [K03210]
* oxaA (ATR_1378): membrane protein insertase, YidC/Oxa1 family [K03217]
* secA (ATR_0961): preprotein translocase, SecA subunit [K03070; EC 7.4.2.8]
* ffh (ATR_1669): signal recognition particle protein [K03106; EC 3.6.5.4]
* srpB (ATR_0006): bacterial signal recognition particle RNA (4.5S RNA) [K01983]
* ftsY (ATR_0855): cell division protein FtsY [K03110]
* ATR_0283: twin arginine translocation system, TatA/E family protein [K03116]
* ATR_0284: twin arginine translocation system, TatA/E family protein [K03116]
* tatB (ATR_1059): twin arginine translocation system, TatB protein [K03117]
* tatC (ATR_1058): twin arginine translocation system, TatC protein [K03118]
* lepB (ATR_1551): leader peptidase (signal peptidase I) [K03100; EC 3.4.21.89]
* lspA (ATR_0137): prolipoprotein signal peptidase II [K03101; EC 3.4.23.36]

Name of this pathway: Protein export - Aliarcobacter trophiarum
KEGG pathway atp03060
Class: Genetic Information Processing > Folding, sorting and degradation
